Guanine degradation in Pelusios castaneus

Class: Purine metabolism. Proteins placed by automatic annotation (unreviewed entries).

Sub-pathway: xanthine from guanine
Step 1 of 1: guanine deaminase (EC 3.5.4.3). Genes: ENSPCEG00000019783.1 (A0A8C8SXM7)
  guanine + H2O + H(+) = xanthine + NH4(+) [RHEA:14665]
